One subsystem of EMBL GEMs Sinomicrobium oceani CGMCC 1 12145, a genome-scale metabolic model of Sinomicrobium oceani CGMCC 1 12145: 3 reactions and 4 genes.
The model file names no subsystems; reactions are grouped by the subsystem or pathway that their identifiers have in BiGG, VMH, KEGG or MetaCyc, so a group may be only a fragment of its pathway.

- Dihydroneopterin → Glycolaldehyde + 2 Amino 4 hydroxy 6 hydroxymethyl 7 8 dihydropteridine in the cytosol. Dihydroneopterin aldolase, encoded by WP_072318012.1 or WP_072318168.1.
- 4-Aminobenzoate + 2 Amino 4 hydroxy 6 hydroxymethyl 7 8 dihydropteridine → Dihydropteroate + H2O in the cytosol. Dihydropteroate synthase, encoded by WP_072316157.1.
- Chorismate + Ammonium → 4-amino-4-deoxychorismate + H2O in the cytosol. PABB (EC 2.6.1.85), encoded by WP_072317930.1.

Subsystem: Folate biosynthesis